One subsystem of 754.3 (emmamglass/ProbioticsAndWomensHealth), a genome-scale metabolic model of Pasteurella dagmatis: 16 reactions and 18 genes.
The model file names no subsystems; reactions are grouped by the subsystem or pathway that their identifiers have in BiGG, VMH, KEGG or MetaCyc, so a group may be only a fragment of its pathway.
Gene identifiers with a prefix, such as nei:BG910_00260, appear to be sequence matches in KEGG and can belong to other species.

- 2 H2O + NADP + 1-Pyrroline-5-carboxylate ⇌ NADPH + L-Glutamate + H+ in the cytosol. (S)-1-Pyrroline-5-Carboxylate:Nadp+ Oxidoreductase (EC 1.5.1.12), encoded by pdag:4362423_00799.
- L-Glutamine + D-fructose-6-phosphate ⇌ L-Glutamate + D-Glucosamine phosphate in the cytosol. Glucosamine--Fructose-6-Phosphate Aminotransferase (Isomerizing) (EC 2.6.1.16), encoded by pdag:4362423_01494.
- 2 H2O + NAD + 1-Pyrroline-5-carboxylate ⇌ NADH + L-Glutamate + H+ in the cytosol. 1-Pyrroline-5-Carboxylate Dehydrogenase (EC 1.5.1.12), encoded by pdag:4362423_00799.
- 2-Oxoglutarate + L-Alanine ⇌ Pyruvate + L-Glutamate in the cytosol. ALT (EC 2.6.1.2), encoded by nei:BG910_00260 or lhk:LHK_02491 or pdag:4362423_00348.
- ATP + NH3 + L-Glutamate → ADP + Phosphate + L-Glutamine + H+ in the cytosol. Glutamate-Ammonia Ligase (EC 6.3.1.2), encoded by pdag:4362423_02131.
- H2O + L-Glutamine → NH3 + L-Glutamate in the cytosol. GLUN (EC 3.5.1.2, 3.5.1.38, 6.3.5.4), encoded by pdag:4362423_01826 or haxi:HAALTHF_04080n or pdag:4362423_01829.
- 2-Oxoglutarate + L-Aspartate ⇌ L-Glutamate + Oxaloacetate in the cytosol. 2-oxoglutarate-glutamate aminotransferase (EC 2.6.1.1), encoded by pdag:4362423_00759.
- H2O + NADP + L-Glutamate ⇌ NADPH + NH3 + 2-Oxoglutarate + H+ in the cytosol. Glutamate Dehydrogenase 2 (EC 1.4.1.3, 1.4.1.4), encoded by pdag:4362423_01327.
- 2-Oxoglutaramate + H2O ⇌ NH3 + 2-Oxoglutarate in the cytosol. 2-Oxoglutaramate amidohydrolase (EC 3.5.1.-, 3.5.1.111, 3.5.1.3), encoded by hgn:E6W36_08880.
- 2-Oxosuccinamate + H2O ⇌ NH3 + Oxaloacetate in the cytosol. 2-Oxosuccinamate amidohydrolase (EC 3.5.1.-, 3.5.1.3), encoded by hgn:E6W36_08880.
- L-Aspartate + ATP + NH3 → L-Asparagine + PPi + AMP + 2 H+ in the cytosol. L-Aspartate:ammonia ligase (AMP-forming) (EC 6.3.1.1, 6.3.5.4), encoded by pdag:4362423_01717.
- H2O + L-Asparagine → NH3 + L-Aspartate in the cytosol. ASNN (EC 3.5.1.1, 3.5.1.38), encoded by pdag:4362423_01946.
- H2O + O2 + L-Aspartate → NH3 + H2O2 + Oxaloacetate in the cytosol. L-ASPARTATE-OXIDASE-RXN (EC 1.4.3.16, 1.4.3.2), encoded by ppm:PPSC2_00295.
- Citrulline + ATP + L-Aspartate → PPi + AMP + 2 H+ + L-Argininosuccinate in the cytosol. ARGSS (EC 6.3.4.5), encoded by pdag:4362423_00471.
- L-Argininosuccinate ⇌ L-Arginine + Fumarate in the cytosol. 2-(Nomega-L-arginino)succinate arginine-lyase (fumarate-forming) (EC 4.3.2.1), encoded by pdag:4362423_00181.
- L-Aspartate ⇌ NH3 + Fumarate in the cytosol. L-Aspartate ammonia-lyase (EC 3.5.1.38, 4.3.1.1), encoded by pdag:4362423_01433.

Genes: pdag:4362423_01717, pdag:4362423_01494, pdag:4362423_00799, pdag:4362423_00181, pdag:4362423_01826, haxi:HAALTHF_04080n, pdag:4362423_01829, ppm:PPSC2_00295, nei:BG910_00260, lhk:LHK_02491, pdag:4362423_00348, pdag:4362423_00471, hgn:E6W36_08880, pdag:4362423_01433, pdag:4362423_02131, pdag:4362423_00759, pdag:4362423_01946, pdag:4362423_01327

Subsystem: Alanine, aspartate and glutamate metabolism